Bacterial secretion system - Symmachiella dynata
KEGG pathway sdyn03070
Organism: Symmachiella dynata (Prokaryotes > Bacteria > Planctomycetota > Symmachiella)
Projected from a reference pathway through KEGG orthologs, so not all of it need apply to this organism.
Class: Environmental Information Processing > Membrane transport

## Genes
gspD_2 (Mal52_30350): general secretion pathway protein D [K02453]
epsE_1 (Mal52_03210): general secretion pathway protein E [K02454; EC 7.4.2.8]
xpsE_2 (Mal52_25980): general secretion pathway protein E [K02454; EC 7.4.2.8]
epsE_5 (Mal52_30360): general secretion pathway protein E [K02454; EC 7.4.2.8]
xpsE_3 (Mal52_39020): general secretion pathway protein E [K02454; EC 7.4.2.8]
gspF_3 (Mal52_03190): general secretion pathway protein F [K02455]
epsF_1 (Mal52_03200): general secretion pathway protein F [K02455]
epsF_3 (Mal52_25970): general secretion pathway protein F [K02455]
epsF_4 (Mal52_30460): general secretion pathway protein F [K02455]
gspF_4 (Mal52_39030): general secretion pathway protein F [K02455]
pulG_1 (Mal52_25960): general secretion pathway protein G [K02456]
xcpT_10 (Mal52_30450): general secretion pathway protein G [K02456]
Mal52_34150: general secretion pathway protein G [K02456]
pulG_2 (Mal52_39040): general secretion pathway protein G [K02456]
Mal52_23360: preprotein translocase subunit SecA [K03070; EC 7.4.2.8]
Mal52_33430: preprotein translocase subunit SecA [K03070; EC 7.4.2.8]
Mal52_57470: preprotein translocase subunit SecA [K03070; EC 7.4.2.8]
Mal52_54420: preprotein translocase subunit SecE [K03073]
Mal52_48100: preprotein translocase subunit SecG [K03075]
secY (Mal52_54100): Protein translocase subunit SecY [K03076]
ffh_1 (Mal52_08740): Signal recognition particle protein [K03106; EC 3.6.5.4]
ffh_2 (Mal52_08750): Signal recognition particle protein [K03106; EC 3.6.5.4]
ftsY (Mal52_06760): Signal recognition particle receptor FtsY [K03110]
tatC2 (Mal52_47660): sec-independent protein translocase protein TatC [K03118]
Mal52_01830: preprotein translocase subunit YajC [K03210]
yidC (Mal52_54730): Membrane protein insertase YidC [K03217]
apxIB (Mal52_56930): ATP-binding cassette, subfamily B, bacterial HlyB/CyaB [K11004]
Mal52_01820: bifunctional preprotein translocase subunit SecD/SecF [K12257]
